Pathway: Arabinogalactan biosynthesis - Mycobacterium - Corynebacterium cystitidis
KEGG pathway ccys00572
Organism: Corynebacterium cystitidis (Prokaryotes > Bacteria > Actinomycetota > Corynebacterium)
Projected from a reference pathway through KEGG orthologs, so not all of it need apply to this organism.
Class: Metabolism > Glycan biosynthesis and metabolism

[Galactofuranan biosynthesis, decaprenyl phosphate + UDP-GlcNAc (+ dTDP-Rha/UDP-Galf) => GL-5 (module M00888, complete in this genome)]
(1) Decaprenol phosphate + UDP-N-acetyl-D-glucosamine => GlcNAc-pyrophosphoryldecaprenol. UDP-N-acetyl-D-glucosamine + Decaprenol phosphate <=> UMP + GlcNAc-pyrophosphoryldecaprenol (R12075, EC 2.7.8.35). Catalysed by UDP-GlcNAc:undecaprenyl-phosphate/decaprenyl-phosphate GlcNAc-1-phosphate transferase: wecA (SAMEA4530656_1356).
(2) GlcNAc-pyrophosphoryldecaprenol + dTDP-L-rhamnose => Rhamnosyl-N-acetyl-glucosaminyl-decaprenyl diphosphate. dTDP-L-rhamnose + GlcNAc-pyrophosphoryldecaprenol <=> dTDP + Rhamnosyl-N-acetyl-glucosaminyl-decaprenyl diphosphate (R12077, EC 2.4.1.289). Catalysed by N-acetylglucosaminyl-diphospho-decaprenol L-rhamnosyltransferase: wbbL (SAMEA4530656_1783).
(3) Rhamnosyl-N-acetyl-glucosaminyl-decaprenyl diphosphate + UDP-alpha-D-galactofuranose => Glycolipid 3. UDP-alpha-D-galactofuranose + Rhamnosyl-N-acetyl-glucosaminyl-decaprenyl diphosphate <=> UDP + Glycolipid 3 (R12078, EC 2.4.1.287). Catalysed by rhamnopyranosyl-N-acetylglucosaminyl-diphospho-decaprenol beta-1,3/1,4-galactofuranosyltransferase: glfT1 (SAMEA4530656_2412).
(4) Glycolipid 3 => Glycolipid 4. UDP-alpha-D-galactofuranose + Glycolipid 3 <=> UDP + Glycolipid 4 (R12079, EC 2.4.1.287). Catalysed by rhamnopyranosyl-N-acetylglucosaminyl-diphospho-decaprenol beta-1,3/1,4-galactofuranosyltransferase: glfT1.
(5) Glycolipid 4 => Glycolipid 5. UDP-alpha-D-galactofuranose + Glycolipid 4 <=> UDP + Glycolipid 5 (R12080, EC 2.4.1.288). Catalysed by galactofuranosylgalactofuranosylrhamnosyl-N-acetylglucosaminyl-diphospho-decaprenol beta-1,5/1,6-galactofuranosyltransferase: glfT2 (SAMEA4530656_2856).

[Further reactions]
* AGP + Trehalose monomycolate => mAGP. Trehalose monomycolate + AGP <=> alpha,alpha-Trehalose + mAGP (R13278, EC 2.3.1.-). Catalysed by diacylglycerol O-acyltransferase / trehalose O-mycolyltransferase / mycolyltransferase Ag85: fbpA_1 (SAMEA4530656_1248), fbpA_2 (SAMEA4530656_2209), fbpC (SAMEA4530656_2860).

[Other genes on the map]
* aftA (SAMEA4530656_2419): arabinofuranosyl transferase A [K13686; EC 2.4.2.46]
* AftB (SAMEA4530656_2859): arabinofuranosyltransferase [K13687; EC 2.4.2.-]
* SAMEA4530656_0952: hypothetical membrane protein [K16647; EC 2.4.2.47]
* SAMEA4530656_2882: hypothetical membrane protein [K16648; EC 2.4.2.-]
* rptA (SAMEA4530656_1989): Rhamnopyranosyltransferase [K22902]
* lytR (SAMEA4530656_1784): cell wall biosynthesis protein [K27775]

[Modules complete in this genome]
* Galactofuranan biosynthesis, decaprenyl phosphate + UDP-GlcNAc (+ dTDP-Rha/UDP-Galf) => GL-5 (M00888)
